# Isoleucine Biosynthesis (SMP0396614)

Organism: Dysgonomonas gadei ATCC BAA-286
Category: Metabolite Pathway / Metabolic
Propagated by homology from SMP0000838

## Reactions among these elements
1.  (2Z)-2-aminobut-2-enoate => 2-iminobutanoate
2. 2-iminobutanoate + Water + Hydrogen Ion => Ammonium + 2-Ketobutyric acid
3. 3-Methyl-2-oxovaleric acid <=> 2-Keto-3-methyl-valerate

## Compounds and other labels in the diagram
 (2Z)-2-aminobut-2-enoate; (R) 2,3-Dihydroxy-3-methylvalerate; (S)-2-Aceto-2-hydroxybutanoic acid; 2-iminobutanoate; 2-Keto-3-methyl-valerate; 2-Ketobutyric acid; 3-Methyl-2-oxovaleric acid; ABC Transporter; Ammonium; L-Glutamic acid; L-Isoleucine; L-Threonine; NADP; NADPH; Oxoglutaric acid; Protein; Pyruvic acid

## Summary
Isoleucine biosynthesis begins with L-threonine from the threonine biosynthesis pathway. L-threonine interacts with threonine dehydratase biosynthetic releasing water, a hydrogen ion and (2Z)-2-aminobut-2-enoate. The latter is isomerized into a 2-iminobutanoate which interacts with water and a hydrogen ion spontaneously, resulting in the release of ammonium and 2-ketobutyric acid. 2-ketobutyric acid reacts with pyruvic acid and hydrogen ions through an acetohydroxybutanoate synthase / acetolactate synthase 2 resulting in carbon dioxide and (S)-2-Aceto-2-hydroxybutanoic acid. (S)-2-Aceto-2-hydroxybutanoic acid is reduced by an NADPH driven acetohydroxy acid isomeroreductase releasing NADP and acetohydroxy acid isomeroreductase. The latter compound is dehydrated by a dihydroxy acid dehydratase resulting in 3-methyl-2-oxovaleric acid. This compound reacts in a reversible reaction with L-glutamic acid through a Branched-chain-amino-acid aminotransferase resulting in oxoglutaric acid and L-isoleucine. L-isoleucine can also be transported into the cytoplasm through two different methods: a branched chain amino acid ABC transporter or a branched chain amino acid transporter BrnQy.